A KEGG organism pathway
Organism: Paramisgurnus dabryanus (large-scale loach) (Eukaryotes > Animals > Fishes > Cypriniformes)
The steps and any description are KEGG's general ones. This genome's genes are matched to them by orthology.

## Genes
ampd2a (135721077): AMP deaminase [K01490; EC 3.5.4.6]
ampd2b (135729396): AMP deaminase [K01490; EC 3.5.4.6]
ampd3a (135743720): AMP deaminase [K01490; EC 3.5.4.6]
ampd1 (135752053): AMP deaminase [K01490; EC 3.5.4.6]
ampd3b (135773658): AMP deaminase [K01490; EC 3.5.4.6]
atp1a3b (135727797): (RefSeq) sodium\/potassium-transporting ATPase subunit alpha-3b [K01539; EC 7.2.2.13]
atp1a1b (135733420): (RefSeq) sodium\/potassium-transporting ATPase subunit alpha-1b [K01539; EC 7.2.2.13]
135735646: sodium\/potassium-transporting ATPase subunit alpha-1-like [K01539; EC 7.2.2.13]
135735647: sodium\/potassium-transporting ATPase subunit alpha-1 [K01539; EC 7.2.2.13]
135735649: sodium\/potassium-transporting ATPase subunit alpha-1-like [K01539; EC 7.2.2.13]
135735650: sodium\/potassium-transporting ATPase subunit alpha-1-like [K01539; EC 7.2.2.13]
atp1a2a (135744165): (RefSeq) sodium\/potassium-transporting ATPase subunit alpha-2 [K01539; EC 7.2.2.13]
atp1a3a (135775922): (RefSeq) sodium\/potassium-transporting ATPase subunit alpha-3a isoform X1 [K01539; EC 7.2.2.13]
atp1b1b (135735794): sodium/potassium-transporting ATPase subunit beta [K01540]
atp1b1a (135746138): sodium/potassium-transporting ATPase subunit beta [K01540]
atp1b2b (135748652): sodium/potassium-transporting ATPase subunit beta [K01540]
atp1b4 (135757201): sodium/potassium-transporting ATPase subunit beta [K01540]
atp1b2a (135765042): sodium/potassium-transporting ATPase subunit beta [K01540]
atp1b3a (135766684): sodium/potassium-transporting ATPase subunit beta [K01540]
atp1b3b (135771529): sodium/potassium-transporting ATPase subunit beta [K01540]
eno1b (135746081): (RefSeq) LOW QUALITY PROTEIN: enolase 1b, (alpha) [K01689; EC 4.2.1.11]
eno3 (135765029): (RefSeq) beta-enolase [K01689; EC 4.2.1.11]
eno1a (135775558): (RefSeq) enolase 1a, (alpha) isoform X1 [K01689; EC 4.2.1.11]
eno2 (135775605): (RefSeq) gamma-enolase [K01689; EC 4.2.1.11]
fmn2b (135757666): formin 2 [K02184]
fmn2a (135787415): formin 2 [K02184]
daam1a (135727059): (RefSeq) disheveled-associated activator of morphogenesis 1 isoform X1 [K04512]
daam1b (135738953): (RefSeq) disheveled-associated activator of morphogenesis 1b isoform X1 [K04512]
comp (135719228): (RefSeq) cartilage oligomeric matrix protein [K04659]
thbs4b (135721470): (RefSeq) thrombospondin-4-B [K04659]
thbs2b (135744383): (RefSeq) thrombospondin-2 [K04659]
thbs4a (135774414): (RefSeq) thrombospondin-4a [K04659]
thbs3b (135783150): (RefSeq) thrombospondin-3b [K04659]
thbs2a (135786811): (RefSeq) thrombospondin-2 [K04659]
thbs3a (135789048): (RefSeq) thrombospondin-3a [K04659]
dcn (135779035): decorin [K04660]
lama1 (135740527): laminin, alpha 1/2 [K05637]
lama2 (135750049): laminin, alpha 1/2 [K05637]
actb1 (135735755): (RefSeq) actin, cytoplasmic 1 [K05692]
actb2 (135737630): (RefSeq) actin, cytoplasmic 2 isoform X1 [K05692]
vclb (135757589): (RefSeq) vinculin b [K05700]
vcla (135787040): (RefSeq) vinculin a isoform X1 [K05700]
fn1a (135782527): (RefSeq) fibronectin 1a isoform X1 [K05717]
135744194: integrin beta-1-like isoform X1 [K05719]
135785383: integrin beta-1 isoform X1 [K05719]
myl1 (135733465): myosin light chain 1 [K05738]
diaph1 (135760818): diaphanous 1 [K05740]
diaph2 (135758408): diaphanous 2 [K05741]
diaph3 (135718790): diaphanous 3 [K05745]
tnnc1b (135775620): troponin C, slow skeletal and cardiac muscles [K05865]
tnnc1a (135776116): troponin C, slow skeletal and cardiac muscles [K05865]
sptan1 (135721667): spectrin alpha, non-erythrocytic (fodrin) [K06114]
sptbn4a (135732495): spectrin beta, non-erythrocytic 1/4/5 [K06115]
sptbn1 (135740765): spectrin beta, non-erythrocytic 1/4/5 [K06115]
sptbn4b (135773342): spectrin beta, non-erythrocytic 1/4/5 [K06115]
sptbn5 (135777972): spectrin beta, non-erythrocytic 1/4/5 [K06115]
col1a1a (135733939): collagen type I alpha [K06236]
col1a1b (135739347): collagen type I alpha [K06236]
col1a2 (135781430): collagen type I alpha [K06236]
col4a4 (135770836): (RefSeq) uncharacterized protein col4a4 [K06237]
col4a3 (135770837): (RefSeq) uncharacterized protein col4a3 isoform X1 [K06237]
col4a6 (135778643): (RefSeq) uncharacterized protein col4a6 isoform X1 [K06237]
col4a5 (135778645): (RefSeq) collagen alpha-5(IV) chain [K06237]
col4a2 (135782573): (RefSeq) uncharacterized protein col4a2 [K06237]
col4a1 (135782574): (RefSeq) uncharacterized protein col4a1 isoform X1 [K06237]
col6a1 (135718775): (RefSeq) collagen alpha-1(VI) chain [K06238]
col6a2 (135718776): (RefSeq) collagen alpha-2(VI) chain isoform X1 [K06238]
135733123: uncharacterized protein [K06238]
135733195: collagen alpha-3(VI) chain-like [K06238]
135786655: collagen alpha-6(VI) chain [K06238]
col6a4a (135788969): (RefSeq) collagen alpha-6(VI) chain [K06238]
agrn (135775548): agrin [K06254]
hspg2 (135775468): (RefSeq) basement membrane-specific heparan sulfate proteoglycan core protein isoform X4 [K06255]
135777895: syndecan 1 [K06257]
dag1 (135741166): dystroglycan 1 [K06265]
tln1 (135718250): (RefSeq) talin-1 [K06271]
tln2a (135749234): (RefSeq) talin-2a isoform X1 [K06271]
tln2b (135781549): (RefSeq) talin-2 [K06271]
zyx (135751830): zyxin [K06273]
itga2b (135733918): (RefSeq) integrin alpha-IIb [K06476]
itga1 (135779560): (RefSeq) integrin alpha-1 [K06480]
itga2.2 (135779561): (RefSeq) integrin alpha-2 isoform X1 [K06481]
itga3b (135720564): (RefSeq) integrin alpha-3b isoform X1 [K06482]
itga3a (135765190): (RefSeq) integrin alpha-3 [K06482]
itga4 (135733520): (RefSeq) integrin alpha-4 [K06483]
itga5 (135775309): (RefSeq) integrin alpha-5 [K06484]
itga6l (135758751): (RefSeq) integrin alpha-6 [K06485]
itga6b (135780885): (RefSeq) integrin alpha-6b [K06485]
itga6a (135782750): (RefSeq) integrin alpha-6 isoform X1 [K06485]
itgav (135731085): (RefSeq) integrin alpha-V [K06487]
itgb3b (135720258): (RefSeq) integrin beta-3b [K06493]
itgb3a (135770948): (RefSeq) integrin beta-3a [K06493]
itgb4 (135730449): (RefSeq) integrin beta-4 isoform X1 [K06525]
itga7 (135719318): (RefSeq) integrin alpha-7 isoform X1 [K06583]
itga8 (135788771): integrin alpha 8 [K06584]
itga9 (135786688): integrin alpha 9 [K06585]
itga10 (135743505): integrin alpha 10 [K06586]
itga11a (135749212): integrin alpha 11 [K06587]
itga11b (135768158): integrin alpha 11 [K06587]
itgb5 (135733154): integrin beta 5 [K06588]
itgb6 (135719059): (RefSeq) integrin beta-6 [K06589]
itgb7 (135757879): (RefSeq) integrin beta-7 [K06590]
itgb8 (135774891): (RefSeq) integrin beta-8 isoform X1 [K06591]
fbn1 (135739867): fibrillin 1 [K06825]
nid2a (135734196): nidogen (entactin) [K06826]
135740744: nidogen (entactin) [K06826]
nid1a (135786714): nidogen (entactin) [K06826]
dsg2.1 (135739026): desmoglein 2 [K07597]
dsg2.2 (135739027): desmoglein 2 [K07597]
dsg2l (135758112): desmoglein 2 [K07597]
dsc2l (135739024): (RefSeq) desmocollin 2-like protein [K07601]
vimr1 (135721392): vimentin isoform X1 [K07606]
vim (135740311): (RefSeq) vimentin [K07606]
viml (135767103): (RefSeq) vimentin like [K07606]
135717850: desmin [K07610]
ngs (135747003): desmin [K07610]
desma (135782534): desmin [K07610]
lmnb2 (135723551): lamin B [K07611]
lmnb1 (135745115): lamin B [K07611]
lmnl3 (135750282): lamin B [K07611]
bgna (135729990): biglycan [K08118]
bgnb (135775622): biglycan [K08118]
col9a1a (135719062): collagen type IX alpha [K08131]
col9a1c (135775430): collagen type IX alpha [K08131]
col9a3 (135775863): collagen type IX alpha [K08131]
col9a2 (135781680): collagen type IX alpha [K08131]
col9a1b (135786559): collagen type IX alpha [K08131]
capn3a (135778175): calpain-3 [K08573; EC 3.4.22.54]
135735836: ankyrin-2 [K09255]
ank2b (135743877): ankyrin-2 [K09255]
ank3b (135720580): ankyrin-3 [K09259]
ank3a (135787434): ankyrin-3 [K09259]
tpm3 (135777931): tropomyosin 3 [K09290]
csrp2 (135745735): cysteine and glycine-rich protein [K09377]
csrp1b (135769948): cysteine and glycine-rich protein [K09377]
csrp1a (135775842): cysteine and glycine-rich protein [K09377]
jupa (135719084): (RefSeq) junction plakoglobin a [K10056]
jupb (135775756): (RefSeq) junction plakoglobin isoform X1 [K10056]
myl2b (135730368): myosin regulatory light chain 2 [K10351]
myl2a (135732781): myosin regulatory light chain 2 [K10351]
myh9b (135769064): (RefSeq) myosin-9 isoform X1 [K10352]
myh11a (135783121): (RefSeq) myosin-11a [K10352]
myh9a (135783136): (RefSeq) myosin-9a [K10352]
myh10 (135783140): (RefSeq) myosin-10 isoform X1 [K10352]
capza1b (135729464): (RefSeq) F-actin-capping protein subunit alpha-1b [K10364]
capza1a (135770054): (RefSeq) F-actin-capping protein subunit alpha-1a [K10364]
capzb (135747988): (RefSeq) F-actin-capping protein subunit beta isoform X1 [K10365]
dmd (135735795): dystrophin [K10366]
tmod2 (135732933): tropomodulin [K10370]
tmod1 (135735823): tropomodulin [K10370]
135746382: tropomodulin-2-like [K10370]
tmod4 (135788819): tropomodulin [K10370]
tnni4a (135747062): troponin I, slow skeletal muscle [K10371]
tnni1d (135750440): troponin I, slow skeletal muscle [K10371]
tnni1b (135769949): troponin I, slow skeletal muscle [K10371]
135781424: troponin I, slow skeletal muscle [K10371]
tnni4b.1 (135781425): troponin I, slow skeletal muscle [K10371]
tnnt1 (135760151): troponin T, slow skeletal muscle [K10372]
tpma (135749142): (RefSeq) tropomyosin alpha-1 chain [K10373]
tpm1 (135781550): (RefSeq) tropomyosin alpha-1 chain isoform X1 [K10373]
135718249: tropomyosin beta chain isoform X1 [K10374]
tpm2 (135753566): tropomyosin 2 [K10374]
tpm4a (135727063): tropomyosin 4 [K10375]
135744351: tropomyosin 4 [K10375]
dspb (135738427): (RefSeq) desmoplakin-B isoform X1 [K10381]
dspa (135767346): (RefSeq) desmoplakin-A isoform X1 [K10381]
plecb (135728275): plectin [K10388]
trim54 (135738243): tripartite motif-containing protein 54 [K10653]
trim55b (135740194): tripartite motif-containing protein 55 [K10654]
trim55a (135748433): tripartite motif-containing protein 55 [K10654]
trim101 (135775695): tripartite motif-containing protein 55 [K10654]
trim63a (135717824): tripartite motif-containing protein 63 [K10655; EC 2.3.2.27]
tnnc2.1 (135775607): troponin C, skeletal muscle [K12042]
tnnc2.2 (135775608): troponin C, skeletal muscle [K12042]
tnni2a.2 (135781607): troponin I type 2a (skeletal, fast), tandem duplicate 2 isoform X1 [K12043]
tnnt2e (135737505): troponin T, cardiac muscle [K12045]
tnnt2b (135769951): troponin T, cardiac muscle [K12045]
tnnt2a (135772789): troponin T, cardiac muscle [K12045]
tnnt2c (135779169): troponin T, cardiac muscle [K12045]
tnnt2d (135780841): troponin T, cardiac muscle [K12045]
tnnt3b (135778835): troponin T, fast skeletal muscle [K12046]
tnnt3a (135781612): troponin T, fast skeletal muscle [K12046]
actc1a (135738775): (RefSeq) actin, alpha cardiac muscle 1a [K12314]
acte1 (135758908): (RefSeq) beta-actin-like protein 2 [K12314]
actc1b (135761016): (RefSeq) actin, alpha cardiac muscle 1b [K12314]
acta1a (135785698): (RefSeq) actin alpha 1, skeletal muscle a [K12314]
acta1b (135787074): (RefSeq) actin alpha 1, skeletal muscle b [K12314]
mybpc1 (135774852): myosin-binding protein C, slow-type [K12557]
mybpc2b (135740452): myosin-binding protein C, fast-type [K12558]
mybpc2a (135768966): myosin-binding protein C, fast-type [K12558]
sgcd (135776543): delta-sarcoglycan [K12563]
sgcg (135771386): gamma-sarcoglycan [K12564]
135734603: alpha-sarcoglycan-like [K12565]
sgca (135739348): alpha-sarcoglycan [K12565]
sgcb (135738937): beta-sarcoglycan [K12566]
ttn.2 (135733497): (RefSeq) titin isoform X1 [K12567; EC 2.7.11.1]
ttn.1 (135733511): (RefSeq) titin [K12567; EC 2.7.11.1]
mybpc3 (135749196): myosin-binding protein C, cardiac-type [K12568]
emd (135775628): emerin [K12569]
lmna (135727540): lamin A/C [K12641]
135749958: plakophilin 2 [K12642]
myl7 (135741429): myosin regulatory light chain 7 [K12754]
myl9a (135750238): (RefSeq) myosin regulatory light polypeptide 9 [K12755]
myl9b (135783224): (RefSeq) myosin regulatory light polypeptide 9b [K12755]
mylpfb (135720641): (RefSeq) myosin regulatory light chain 2, skeletal muscle [K12758]
mylpfa (135760251): (RefSeq) myosin regulatory light chain 2, skeletal muscle [K12758]
elna (135771482): elastin [K14211]
fhl1b (135739979): four and a half LIM domains protein 1 [K14365]
fhl1a (135756066): four and a half LIM domains protein 1 [K14365]
fhl2b (135717834): four and a half LIM domains protein 2 [K14380]
fhl2a (135782556): four and a half LIM domains protein 2 [K14380]
sdc3 (135780378): syndecan 3 [K16337]
sdc4 (135769986): syndecan 4 [K16338]
135738012: thrombospondin-1-like [K16857]
thbs1b (135738786): thrombospondin 1 [K16857]
135761037: thrombospondin 1 [K16857]
fbln2 (135718863): (RefSeq) fibulin-2 [K17307]
fbln1 (135768184): (RefSeq) fibulin-1 isoform X1 [K17307]
obscna (135729220): obscurin-RhoGEF [K17531; EC 2.7.11.1]
obscnb (135740364): obscurin-RhoGEF [K17531; EC 2.7.11.1]
neb (135733157): (RefSeq) nebulin isoform X1 [K18267]
syne1b (135735653): nesprin-1 [K19326]
syne1a (135738855): nesprin-1 [K19326]
135727622: SUN domain-containing protein 1/2 [K19347]
sun1a (135739480): SUN domain-containing protein 1/2 [K19347]
sun1b (135768702): SUN domain-containing protein 1/2 [K19347]
sun2 (135770062): SUN domain-containing protein 1/2 [K19347]
lbr (135749690): Delta14-sterol reductase (lamin-B receptor) [K19532; EC 1.3.1.70]
pdlim7 (135719606): PDZ and LIM domain protein 5/6/7 [K19867]
ldb3b (135720263): PDZ and LIM domain protein 5/6/7 [K19867]
pdlim5a (135732742): PDZ and LIM domain protein 5/6/7 [K19867]
pdlim5b (135745933): PDZ and LIM domain protein 5/6/7 [K19867]
ldb3a (135786494): PDZ and LIM domain protein 5/6/7 [K19867]
myot (135731189): myotilin [K19875]
tcap (135733915): telethonin [K19879]
135768511: telethonin-like [K19879]
135789100: telethonin [K19879]
135757990: alpha-actinin-2-like [K21073]
actn3a (135776413): (RefSeq) alpha-actinin-3a [K21073]
actn3b (135783623): (RefSeq) alpha-actinin-3b [K21073]
actn2b (135787418): (RefSeq) alpha-actinin-2b [K21073]
ankrd1b (135720467): ankyrin repeat domain-containing protein 1 [K21433]
ankrd1a (135737417): ankyrin repeat domain-containing protein 1 [K21433]
syne3 (135733637): nesprin-3 [K21761]
mypn (135786721): myopalladin [K22028]
lmod1b (135718919): leiomodin [K22030]
lmod2b (135746037): leiomodin [K22030]
lmod3 (135775805): leiomodin [K22030]
sspn (135769518): sarcospan [K22194]
fbn2a (135718123): fibrillin 2/3 [K23342]
fbn3 (135723096): fibrillin 2/3 [K23342]
pdlim2 (135729761): PDZ and LIM domain protein 1/2/3/4 [K23353]
pdlim3a (135735888): PDZ and LIM domain protein 1/2/3/4 [K23353]
pdlim3b (135754678): PDZ and LIM domain protein 1/2/3/4 [K23353]
pdlim4 (135776717): PDZ and LIM domain protein 1/2/3/4 [K23353]
pdlim1 (135787019): PDZ and LIM domain protein 1/2/3/4 [K23353]
sptbn2 (135748832): spectrin beta, non-erythrocytic 2 [K23932]
fmnl2b (135717856): formic-like protein [K23957]
fmnl1a (135737685): formic-like protein [K23957]
fmnl1b (135740390): formic-like protein [K23957]
fmnl2a (135758575): formic-like protein [K23957]
fmnl3 (135775471): formic-like protein [K23957]
inf2 (135737390): inverted formin-2 [K23958]
snta1 (135757800): alpha-syntrophin [K24063]
sntb1 (135743514): beta-syntrophin [K24064]
sntb2 (135780918): beta-syntrophin [K24064]
synpo2a (135778536): synaptopodin-2 [K24066]
135733673: myosin heavy chain, fast skeletal muscle-like [K24220]
135748554: myosin heavy chain, fast skeletal muscle-like [K24220]
135760372: myosin heavy chain, fast skeletal muscle-like [K24220]
fhl3a (135788915): four and a half LIM domains protein 3 [K24414]
nrap (135744421): nebulin-related-anchoring protein [K24421]
mybphb (135769945): myosin-binding protein H [K24494]
mybpha (135775840): myosin-binding protein H [K24494]
myom2a (135719061): myomesin [K24495]
myom2b (135732416): myomesin [K24495]
myom1b (135743905): myomesin [K24495]
myom1a (135766950): myomesin [K24495]
myom3 (135789246): myomesin [K24495]
135740538: nebulette [K25865]
nebl (135766790): nebulette [K25865]
dtna (135740360): dystrobrevin alpha [K26998]
sgce (135781407): epsilon-sarcoglycan [K27061]
135735866: zeta-sarcoglycan [K27062]
xirp2b (135733574): xin actin-binding repeat-containing protein [K27381]
xirp2a (135741577): xin actin-binding repeat-containing protein [K27381]
xirp1 (135766798): xin actin-binding repeat-containing protein [K27381]
135741213: creatine kinase M-type [K27382; EC 2.7.3.2]
ckmb (135771091): creatine kinase M-type [K27382; EC 2.7.3.2]
ckma (135782997): creatine kinase M-type [K27382; EC 2.7.3.2]
flncb (135779223): filamin-C [K27393]
flnca (135788010): filamin-C [K27393]
135747964: transmembrane protein 43 [K27488]

This pathway is Cytoskeleton in muscle cells - Paramisgurnus dabryanus (large-scale loach).
KEGG pathway pdab04820
Class: Cellular Processes > Cell motility
